One subsystem of Gut microbiome atlas model msp_0571, a genome-scale metabolic model of unclassified Ruminococcaceae (metagenomic species pangenome msp_0571): 4 reactions.
The model file names no subsystems; reactions are grouped by the subsystem or pathway that their identifiers have in BiGG, VMH, KEGG or MetaCyc, so a group may be only a fragment of its pathway.

- Phosphate + Acetyl-CoA + H+ <-> CoA + Acetylphosphate in the cytosol. Acetyl-CoA:orthophosphate acetyltransferase (EC 2.3.1.8), no gene assigned.
- ADP + Acetylphosphate -> ATP + Acetate + H+ in the cytosol. ATP:acetate phosphotransferase (EC 2.7.2.1, 2.7.2.15), no gene assigned.
- H+ + L-Cysteate -> CO2 + Taurine in the cytosol. 3-Sulfoalanine carboxy-lyase (EC 4.1.1.15, 4.1.1.29), no gene assigned.
- H+ + 3-Sulfinoalanine -> CO2 + Hypotaurine in the cytosol. 3-Sulfino-L-alanine carboxy-lyase (EC 4.1.1.15, 4.1.1.29), no gene assigned.

Subsystem: Taurine and hypotaurine metabolism